β-alanine biosynthesis II

Organism: Citrus sinensis
Source: SweetorangeCyc enzyme list, placed on PMN pathways by enzyme name (computationally predicted pathway/genome database)

Identifier: PWY-3941
Synonyms: β-alanine biosynthesis from proprionate
Pathway class: β Alanine Biosynthesis
Evidence in the reference record: curator inference

Summary (from the reference record of this pathway):
General information: The existence of a biosynthetic pathway from propionate leading to the formation of β-alanine has been shown to exist in bacteria and plants [PMID 13905315]. In several plants, the synthesis of β-alanine from propionate has been shown by radiotracer ([14C]-propionate) experiments [PMID 13905315]. The exact intermediate steps of the biosynthesis are uncertain and almost no enzyme information is available for this pathway at the time of this review.

Steps:
1. coenzyme A + propanoate + ATP => propanoyl-CoA + diphosphate + AMP (EC 6.2.1.17; PROPIONATE--COA-LIGASE-RXN)
   enzyme: propanoate:CoA ligase (AMP-forming), encoded by ORANGE1.1G004815M.G
2. propanoyl-CoA + an oxidized electron-transfer flavoprotein + H+ => acryloyl-CoA + a reduced electron-transfer flavoprotein (EC 1.3.8.1; PROPCOASYN-RXN)
   no enzyme is linked to this step in the database
3. acryloyl-CoA + H2O <=> 3-hydroxypropanoyl-CoA (EC 4.2.1.116; RXN-6383)
   enzyme: D-specific acryloyl-CoA hydratase, encoded by ORANGE1.1G029329M.G
4. 3-hydroxypropanoyl-CoA + H2O => H+ + 3-hydroxypropanoate + coenzyme A (EC 3.1.2.4; RXN-6384)
   no enzyme is linked to this step in the database
5. 3-hydroxypropanoate + NAD+ => 3-oxopropanoate + NADH + H+ (EC 1.1.1.59; 3-HYDROXYPROPIONATE-DEHYDROGENASE-RXN)
   no enzyme is linked to this step in the database
6. 3-oxopropanoate + L-alanine => β-alanine + pyruvate (EC 2.6.1.18; 2.6.1.18-RXN)
   no enzyme is linked to this step in the database

Genes (2): ORANGE1.1G004815M.G, ORANGE1.1G029329M.G
